TCA cycle in Tenacibaculum ovolyticum DSM 18103
Subsystem of EMBL GEMs Tenacibaculum ovolyticum DSM 18103, a genome-scale metabolic model of Tenacibaculum ovolyticum DSM 18103. It holds 3 reactions and 4 genes.
The model file names no subsystems; reactions are grouped by the subsystem or pathway that their identifiers have in BiGG, VMH, KEGG or MetaCyc, so a group may be only a fragment of its pathway.

1. Pyruvate carboxylase, EC 6.4.1.1
   ATP + Bicarbonate + Pyruvate -> ADP + H+ + Oxaloacetate + Phosphate  (cytosol)
   Genes: WP_028890133.1

2. Pyruvate dehydrogenase (dihydrolipoamide dehydrogenase) reversible, EC 1.8.1.4
   NAD+ + Dihydrolipoamide -> H+ + NADH + Lipoamide  (cytosol)
   Genes: WP_028890259.1 or WP_043706928.1

3. Oxoglutarate dehydrogenase (lipoamide), EC 1.2.4.2
   2-Oxoglutarate + H+ + Lipoamide <-> CO2 + S Succinyldihydrolipoamide  (cytosol)
   Genes: WP_028890021.1

Genes: WP_028890021.1, WP_028890133.1, WP_028890259.1, WP_043706928.1